Oxalate degradation in Streptomyces lunaelactis

Class: Metabolic intermediate degradation. Proteins placed by automatic annotation (unreviewed entries).

Sub-pathway: CO(2) and formate from oxalate
Step 1 of 2: formyl-CoA transferase (EC 2.8.3.16). Genes: frc (SLUN_32990, A0A2R4TB48)
  formyl-CoA + oxalate = oxalyl-CoA + formate [RHEA:16545]
